# Limonene and pinene degradation - Burkholderia anthina
KEGG pathway bann00903
Organism: Burkholderia anthina (Prokaryotes > Bacteria > Betaproteobacteria > Burkholderia)
Derived from the reference map by orthology, which does not show that the pathway is active here.
Only part of this genome's gene assignments is listed here.
Class: Metabolism > Metabolism of terpenoids and polyketides

Reactions:
- Perillyl aldehyde => Perillic acid. Perillyl aldehyde + H2O + NAD+ <=> Perillic acid + NADH + H+ (R06366, EC 1.2.1.3). Catalysed by aldehyde dehydrogenase (NAD+): JFN94_08895, JFN94_12445, JFN94_19945, JFN94_28570.
